One subsystem of EMBL GEMs Afipia clevelandensis ATCC 49720, a genome-scale metabolic model of Afipia clevelandensis ATCC 49720: 101 reactions and 14 genes.
The model file names no subsystems; reactions are grouped by the subsystem or pathway that their identifiers have in BiGG, VMH, KEGG or MetaCyc, so a group may be only a fragment of its pathway.

1. 2-acyl-glycerophospho-ethanolamine acyltransferase (n-C12:0)
   2-Acyl-sn-glycero-3-phosphoethanolamine (n-C12:0) + ATP + Dodecanoate (n-C12:0) -> AMP + Phosphatidylethanolamine (didodecanoyl, n-C12:0) + Diphosphate  (cytosol)

2. 2-acyl-glycerophospho-ethanolamine acyltransferase (n-C14:0)
   2-Acyl-sn-glycero-3-phosphoethanolamine (n-C14:0) + ATP + Tetradecanoate (n-C14:0) -> AMP + Phosphatidylethanolamine (ditetradecanoyl, n-C14:0) + Diphosphate  (cytosol)

3. 2-acyl-glycerophospho-ethanolamine acyltransferase (n-C14:1)
   2-Acyl-sn-glycero-3-phosphoethanolamine (n-C14:1) + ATP + Tetradecenoate (n-C14:1) -> AMP + Phosphatidylethanolamine (ditetradec-7-enoyl, n-C14:1) + Diphosphate  (cytosol)

4. 2-acyl-glycerophospho-ethanolamine acyltransferase (n-C16:1)
   2-Acyl-sn-glycero-3-phosphoethanolamine (n-C16:1) + ATP + Hexadecenoate (n-C16:1) -> AMP + Phosphatidylethanolamine (dihexadec-9enoyl, n-C16:1) + Diphosphate  (cytosol)

5. 2-acyl-glycerophospho-ethanolamine acyltransferase (n-C18:1)
   2-Acyl-sn-glycero-3-phosphoethanolamine (n-C18:1) + ATP + Octadecenoate (n-C18:1) -> AMP + Phosphatidylethanolamine (dioctadec-11-enoyl, n-C18:1) + Diphosphate  (cytosol)

6. Acyl-(acyl carrier protein):phosphate acyltransferase (C12:0)
   Dodecanoyl-ACP (n-C12:0ACP) + H+ + Phosphate -> Acyl carrier protein + Dodecanoly-phosphate (n-C12:0)  (cytosol)
   Genes: WP_002712093.1 or (WP_002711486.1 and WP_002712093.1)

7. Acyl-phosphate:glycerol-3-phosphate acyltransferase (C12:0)
   Dodecanoly-phosphate (n-C12:0) + Glycerol 3-phosphate -> 1-dodecanoyl-sn-glycerol 3-phosphate + H+ + Phosphate  (cytosol)
   Genes: WP_002712156.1

8. 1-tetradecanoyl-sn-glycerol 3-phosphate O-acyltransferase (n-C12:0), EC 2.3.1.51
   1-dodecanoyl-sn-glycerol 3-phosphate + Dodecanoyl-ACP (n-C12:0ACP) -> Acyl carrier protein + 1,2-didodecanoyl-sn-glycerol 3-phosphate  (cytosol)
   Genes: WP_002713175.1 or WP_002714568.1

9. CDP-diacylglycerol synthetase (n-C12:0), EC 2.7.7.41
   CTP + H+ + 1,2-didodecanoyl-sn-glycerol 3-phosphate -> CDP-1,2-didodecanoylglycerol + Diphosphate  (cytosol)
   Genes: WP_040301789.1

10. Phosphatidylglycerol synthase (n-C12:0), EC 2.7.8.5
   CDP-1,2-didodecanoylglycerol + Glycerol 3-phosphate -> CMP + H+ + Phosphatidylglycerophosphate (didodecanoyl, n-C12:0)  (cytosol)
   Genes: WP_002711516.1 or WP_002713227.1

11. Phosphatidylglycerol phosphate phosphatase (n-C14:0), EC 3.1.3.27
   H2O + Phosphatidylglycerophosphate (didodecanoyl, n-C12:0) -> Phosphatidylglycerol (didodecanoyl, n-C12:0) + Phosphate  (cytosol)

12. Acyl-(acyl carrier protein):phosphate acyltransferase (C14:0)
   H+ + Myristoyl-ACP (n-C14:0ACP) + Phosphate -> Acyl carrier protein + Tetradecanoyl-phosphate (n-C14:0)  (cytosol)
   Genes: WP_002712093.1 or (WP_002711486.1 and WP_002712093.1)

13. Acyl-phosphate:glycerol-3-phosphate acyltransferase (C14:0)
   Glycerol 3-phosphate + Tetradecanoyl-phosphate (n-C14:0) -> 1-tetradecanoyl-sn-glycerol 3-phosphate + H+ + Phosphate  (cytosol)
   Genes: WP_002712156.1

14. 1-tetradecanoyl-sn-glycerol 3-phosphate O-acyltransferase (n-C14:0), EC 2.3.1.51
   1-tetradecanoyl-sn-glycerol 3-phosphate + Myristoyl-ACP (n-C14:0ACP) -> Acyl carrier protein + 1,2-ditetradecanoyl-sn-glycerol 3-phosphate  (cytosol)
   Genes: WP_002713175.1 or WP_002714568.1

15. CDP-diacylglycerol synthetase (n-C14:0), EC 2.7.7.41
   CTP + H+ + 1,2-ditetradecanoyl-sn-glycerol 3-phosphate -> CDP-1,2-ditetradecanoylglycerol + Diphosphate  (cytosol)
   Genes: WP_040301789.1

16. Phosphatidylglycerol synthase (n-C14:0)
   CDP-1,2-ditetradecanoylglycerol + Glycerol 3-phosphate -> CMP + H+ + Phosphatidylglycerophosphate (ditetradecanoyl, n-C14:0)  (cytosol)
   Genes: WP_002711516.1 or WP_002713227.1

17. Phosphatidylglycerol phosphate phosphatase (n-C14:0)
   H2O + Phosphatidylglycerophosphate (ditetradecanoyl, n-C14:0) -> Phosphatidylglycerol (ditetradecanoyl, n-C14:0) + Phosphate  (cytosol)

18. Acyl-(acyl carrier protein):phosphate acyltransferase (C14:1)
   H+ + Phosphate + Cis-tetradec-7-enoyl-[acyl-carrier protein] (n-C14:1) -> Acyl carrier protein + Tetradecanoyl-phosphate (n-C14:1)  (cytosol)
   Genes: WP_002712093.1 or (WP_002711486.1 and WP_002712093.1)

19. Acyl-phosphate:glycerol-3-phosphate acyltransferase (C14:1)
   Glycerol 3-phosphate + Tetradecanoyl-phosphate (n-C14:1) -> 1-tetradec-7-enoyl-sn-glycerol 3-phosphate + H+ + Phosphate  (cytosol)
   Genes: WP_002712156.1

20. 1-tetradec-7-enoyl-sn-glycerol 3-phosphate O-acyltransferase (n-C14:1), EC 2.3.1.51
   1-tetradec-7-enoyl-sn-glycerol 3-phosphate + Cis-tetradec-7-enoyl-[acyl-carrier protein] (n-C14:1) -> Acyl carrier protein + 1,2-ditetradec-7-enoyl-sn-glycerol 3-phosphate  (cytosol)
   Genes: WP_002714568.1

21. CDP-diacylglycerol synthetase (n-C14:1), EC 2.7.7.41
   CTP + H+ + 1,2-ditetradec-7-enoyl-sn-glycerol 3-phosphate -> CDP-1,2-ditetradec-7-enoylglycerol + Diphosphate  (cytosol)
   Genes: WP_040301789.1

22. Phosphatidylglycerol synthase (n-C14:1)
   CDP-1,2-ditetradec-7-enoylglycerol + Glycerol 3-phosphate -> CMP + H+ + Phosphatidylglycerophosphate (ditetradec-7-enoyl, n-C14:1)  (cytosol)
   Genes: WP_002711516.1 or WP_002713227.1

23. Phosphatidylglycerol phosphate phosphatase (n-C14:1)
   H2O + Phosphatidylglycerophosphate (ditetradec-7-enoyl, n-C14:1) -> Phosphatidylglycerol (ditetradec-7-enoyl, n-C14:1) + Phosphate  (cytosol)

24. Acyl-(acyl carrier protein):phosphate acyltransferase (C16:0)
   H+ + Palmitoyl-ACP (n-C16:0ACP) + Phosphate -> Acyl carrier protein + Hexadecanoyl-phosphate (n-C16:0)  (cytosol)
   Genes: WP_002712093.1 or (WP_002711486.1 and WP_002712093.1)

25. Acyl-phosphate:glycerol-3-phosphate acyltransferase (C16:0)
   Glycerol 3-phosphate + Hexadecanoyl-phosphate (n-C16:0) -> 1-hexadecanoyl-sn-glycerol 3-phosphate + H+ + Phosphate  (cytosol)
   Genes: WP_002712156.1

26. 1-hexadecanoyl-sn-glycerol 3-phosphate O-acyltransferase (n-C16:0), EC 2.3.1.51
   1-hexadecanoyl-sn-glycerol 3-phosphate + Palmitoyl-ACP (n-C16:0ACP) -> Acyl carrier protein + 1,2-dihexadecanoyl-sn-glycerol 3-phosphate  (cytosol)
   Genes: WP_002713175.1 or WP_002714568.1

27. CDP-diacylglycerol synthetase (n-C16:0), EC 2.7.7.41
   CTP + H+ + 1,2-dihexadecanoyl-sn-glycerol 3-phosphate -> CDP-1,2-dihexadecanoylglycerol + Diphosphate  (cytosol)
   Genes: WP_040301789.1

28. Phosphatidylglycerol synthase (n-C16:0), EC 2.7.8.5
   CDP-1,2-dihexadecanoylglycerol + Glycerol 3-phosphate -> CMP + H+ + Phosphatidylglycerophosphate (dihexadecanoyl, n-C16:0)  (cytosol)
   Genes: WP_002711516.1 or WP_002713227.1

29. Phosphatidylglycerol phosphate phosphatase (n-C16:0), EC 3.1.3.27
   H2O + Phosphatidylglycerophosphate (dihexadecanoyl, n-C16:0) -> Phosphatidylglycerol (dihexadecanoyl, n-C16:0) + Phosphate  (cytosol)

30. Phosphatidylserine syntase (n-C16:0), EC 2.7.8.8
   CDP-1,2-dihexadecanoylglycerol + L-Serine -> CMP + H+ + Phosphatidylserine (dihexadecanoyl, n-C16:0)  (cytosol)
   Genes: WP_040301087.1

31. Phosphatidylserine decarboxylase (n-C16:0), EC 4.1.1.65
   H+ + Phosphatidylserine (dihexadecanoyl, n-C16:0) -> CO2 + Phosphatidylethanolamine (dihexadecanoyl, n-C16:0)  (cytosol)
   Genes: WP_002711281.1

32. Acyl-(acyl carrier protein):phosphate acyltransferase (C16:1)
   H+ + Cis-hexadec-9-enoyl-[acyl-carrier protein] (n-C16:1) + Phosphate -> Acyl carrier protein + Hexadecanoyl-phosphate (n-C16:1)  (cytosol)
   Genes: WP_002712093.1 or (WP_002711486.1 and WP_002712093.1)

33. Acyl-phosphate:glycerol-3-phosphate acyltransferase (C16:1)
   Glycerol 3-phosphate + Hexadecanoyl-phosphate (n-C16:1) -> 1-hexadec-9-enoyl-sn-glycerol 3-phosphate + H+ + Phosphate  (cytosol)
   Genes: WP_002712156.1

34. 1-hexadec-7-enoyl-sn-glycerol 3-phosphate O-acyltransferase (n-C16:1), EC 2.3.1.51
   1-hexadec-9-enoyl-sn-glycerol 3-phosphate + Cis-hexadec-9-enoyl-[acyl-carrier protein] (n-C16:1) -> Acyl carrier protein + 1,2-dihexadec-9-enoyl-sn-glycerol 3-phosphate  (cytosol)
   Genes: WP_002713175.1 or WP_002714568.1

35. CDP-diacylglycerol synthetase (n-C16:1), EC 2.7.7.41
   CTP + H+ + 1,2-dihexadec-9-enoyl-sn-glycerol 3-phosphate -> CDP-1,2-dihexadec-9-enoylglycerol + Diphosphate  (cytosol)
   Genes: WP_040301789.1

36. Phosphatidylglycerol synthase (n-C16:1), EC 2.7.8.5
   CDP-1,2-dihexadec-9-enoylglycerol + Glycerol 3-phosphate -> CMP + H+ + Phosphatidylglycerophosphate (dihexadec-9-enoyl, n-C16:1)  (cytosol)
   Genes: WP_002711516.1 or WP_002713227.1

37. Phosphatidylglycerol phosphate phosphatase (n-C16:1), EC 3.1.3.27
   H2O + Phosphatidylglycerophosphate (dihexadec-9-enoyl, n-C16:1) -> Phosphatidylglycerol (dihexadec-9-enoyl, n-C16:1) + Phosphate  (cytosol)

38. Acyl-(acyl carrier protein):phosphate acyltransferase (C18:0)
   H+ + Octadecanoyl-ACP (n-C18:0ACP) + Phosphate -> Acyl carrier protein + Octadecanoyl-phosphate (n-C18:0)  (cytosol)
   Genes: WP_002712093.1 or (WP_002711486.1 and WP_002712093.1)

39. Acyl-phosphate:glycerol-3-phosphate acyltransferase (C18:0)
   Glycerol 3-phosphate + Octadecanoyl-phosphate (n-C18:0) -> 1-octadecanoyl-sn-glycerol 3-phosphate + H+ + Phosphate  (cytosol)
   Genes: WP_002712156.1

40. 1-octadecanoyl-sn-glycerol 3-phosphate O-acyltransferase (n-C18:0), EC 2.3.1.51
   1-octadecanoyl-sn-glycerol 3-phosphate + Octadecanoyl-ACP (n-C18:0ACP) -> Acyl carrier protein + 1,2-dioctadecanoyl-sn-glycerol 3-phosphate  (cytosol)
   Genes: WP_002713175.1 or WP_002714568.1

41. CDP-diacylglycerol synthetase (n-C18:0), EC 2.7.7.41
   CTP + H+ + 1,2-dioctadecanoyl-sn-glycerol 3-phosphate -> CDP-1,2-dioctadecanoylglycerol + Diphosphate  (cytosol)
   Genes: WP_040301789.1

42. Phosphatidylglycerol synthase (n-C18:0), EC 2.7.8.5
   CDP-1,2-dioctadecanoylglycerol + Glycerol 3-phosphate -> CMP + H+ + Phosphatidylglycerophosphate (dioctadecanoyl, n-C18:0)  (cytosol)
   Genes: WP_002711516.1 or WP_002713227.1

43. Phosphatidylglycerol phosphate phosphatase (n-C18:0), EC 3.1.3.27
   H2O + Phosphatidylglycerophosphate (dioctadecanoyl, n-C18:0) -> Phosphatidylglycerol (dioctadecanoyl, n-C18:0) + Phosphate  (cytosol)

44. Phosphatidylserine syntase (n-C18:0), EC 2.7.8.8
   CDP-1,2-dioctadecanoylglycerol + L-Serine -> CMP + H+ + Phosphatidylserine (dioctadecanoyl, n-C18:0)  (cytosol)
   Genes: WP_040301087.1

45. Phosphatidylserine decarboxylase (n-C18:0), EC 4.1.1.65
   H+ + Phosphatidylserine (dioctadecanoyl, n-C18:0) -> CO2 + Phosphatidylethanolamine (dioctadecanoyl, n-C18:0)  (cytosol)
   Genes: WP_002711281.1

46. Acyl-(acyl carrier protein):phosphate acyltransferase (C18:1)
   H+ + Cis-octadec-11-enoyl-[acyl-carrier protein] (n-C18:1) + Phosphate -> Acyl carrier protein + Octadecanoyl-phosphate (n-C18:1)  (cytosol)
   Genes: WP_002712093.1 or (WP_002711486.1 and WP_002712093.1)

47. Acyl-phosphate:glycerol-3-phosphate acyltransferase (C18:1)
   Glycerol 3-phosphate + Octadecanoyl-phosphate (n-C18:1) -> 1-octadec-11-enoyl-sn-glycerol 3-phosphate + H+ + Phosphate  (cytosol)
   Genes: WP_002712156.1

48. 1-octadec-7-enoyl-sn-glycerol 3-phosphate O-acyltransferase (n-C18:1), EC 2.3.1.51
   1-octadec-11-enoyl-sn-glycerol 3-phosphate + Cis-octadec-11-enoyl-[acyl-carrier protein] (n-C18:1) -> Acyl carrier protein + 1,2-dioctadec-11-enoyl-sn-glycerol 3-phosphate  (cytosol)
   Genes: WP_002713175.1 or WP_002714568.1

49. CDP-diacylglycerol synthetase (n-C18:1), EC 2.7.7.41
   CTP + H+ + 1,2-dioctadec-11-enoyl-sn-glycerol 3-phosphate -> CDP-1,2-dioctadec-11-enoylglycerol + Diphosphate  (cytosol)
   Genes: WP_040301789.1

50. Phosphatidylglycerol synthase (n-C18:1), EC 2.7.8.5
   CDP-1,2-dioctadec-11-enoylglycerol + Glycerol 3-phosphate -> CMP + H+ + Phosphatidylglycerophosphate (dioctadec-11-enoyl, n-C18:1)  (cytosol)
   Genes: WP_002711516.1 or WP_002713227.1

51. Phosphatidylglycerol phosphate phosphatase (n-C18:1), EC 3.1.3.27
   H2O + Phosphatidylglycerophosphate (dioctadec-11-enoyl, n-C18:1) -> Phosphatidylglycerol (dioctadec-11-enoyl, n-C18:1) + Phosphate  (cytosol)

52. Aldose reductase (acetol)
   Acetol + H+ + NADH -> (R)-Propane-1,2-diol + NAD+  (cytosol)
   Genes: WP_002710890.1

53. Glycerophosphodiester phosphodiesterase (Glycerophosphocholine), EC 3.1.4.46
   Sn-Glycero-3-phosphocholine + H2O -> Choline + Glycerol 3-phosphate + H+  (cytosol)

54. Glycerol-3-phosphate dehydrogenase (NAD), EC 1.1.1.94
   Glycerol 3-phosphate + NAD+ <-> Dihydroxyacetone phosphate + H+ + NADH  (cytosol)
   Genes: WP_002713957.1

55. Glycerophosphodiester phosphodiesterase (Glycerophosphoglycerol), EC 3.1.4.46
   Glycerophosphoglycerol + H2O -> Glycerol + Glycerol 3-phosphate + H+  (cytosol)

56. Lysophospholipase L2 (2-acylglycerophosphoethanolamine, n-C16:0), EC 3.1.1.5
   2-Acyl-sn-glycero-3-phosphoethanolamine (n-C16:0) + H2O -> Sn-Glycero-3-phosphoethanolamine + H+ + Hexadecanoate (n-C16:0)  (cytosol)
   Genes: WP_002713254.1

57. Glycerophosphodiester phosphodiesterase (Glycerophosphoethanolamine), EC 3.1.4.46
   Sn-Glycero-3-phosphoethanolamine + H2O -> Ethanolamine + Glycerol 3-phosphate + H+  (cytosol)

58. Lysophospholipase L2 (2-acylglycerophosphoethanolamine, n-C18:0), EC 3.1.1.5
   2-Acyl-sn-glycero-3-phosphoethanolamine (n-C18:0) + H2O -> Sn-Glycero-3-phosphoethanolamine + H+ + Octadecanoate (n-C18:0)  (cytosol)
   Genes: WP_002713254.1

59. Phosphatidylglycerol phosphate phosphatase (periplasm, n-C14:0), EC 3.1.3.27
   H2O + Phosphatidylglycerophosphate (didodecanoyl, n-C12:0) -> Phosphatidylglycerol (didodecanoyl, n-C12:0) + Phosphate  (periplasm)

60. Phospholipase A2 (phosphatidylglycerol, n-C12:0) (periplasm)
   H2O + Phosphatidylglycerol (didodecanoyl, n-C12:0) -> 1-Acyl-sn-glycero-3-phosphoglycerol (n-C12:0) + Dodecanoate (n-C12:0) + H+  (periplasm)

61. Lysophospholipase L1 (2-acylglycerophosphoglycerol, n-C12:0) (periplasm)
   1-Acyl-sn-glycero-3-phosphoglycerol (n-C12:0) + H2O -> Dodecanoate (n-C12:0) + Glycerophosphoglycerol + H+  (periplasm)
   Genes: WP_085946816.1

62. Phosphatidylglycerol phosphate phosphatase (periplasm, n-C14:0)
   H2O + Phosphatidylglycerophosphate (ditetradecanoyl, n-C14:0) -> Phosphatidylglycerol (ditetradecanoyl, n-C14:0) + Phosphate  (periplasm)

63. Phospholipase A2 (phosphatidylglycerol, n-C14:0) (periplasm)
   H2O + Phosphatidylglycerol (ditetradecanoyl, n-C14:0) -> 1-Acyl-sn-glycero-3-phosphoglycerol (n-C14:0) + H+ + Tetradecanoate (n-C14:0)  (periplasm)

64. Lysophospholipase L1 (2-acylglycerophosphoglycerol, n-C14:0) (periplasm)
   1-Acyl-sn-glycero-3-phosphoglycerol (n-C14:0) + H2O -> Glycerophosphoglycerol + H+ + Tetradecanoate (n-C14:0)  (periplasm)
   Genes: WP_085946816.1

65. Phosphatidylglycerol phosphate phosphatase (periplasm, n-C14:1)
   H2O + Phosphatidylglycerophosphate (ditetradec-7-enoyl, n-C14:1) -> Phosphatidylglycerol (ditetradec-7-enoyl, n-C14:1) + Phosphate  (periplasm)

66. Phospholipase A2 (phosphatidylglycerol, n-C14:1) (periplasm)
   H2O + Phosphatidylglycerol (ditetradec-7-enoyl, n-C14:1) -> 1-Acyl-sn-glycero-3-phosphoglycerol (n-C14:1) + H+ + Tetradecenoate (n-C14:1)  (periplasm)

67. Lysophospholipase L1 (2-acylglycerophosphoglycerol, n-C14:1) (periplasm)
   1-Acyl-sn-glycero-3-phosphoglycerol (n-C14:1) + H2O -> Glycerophosphoglycerol + H+ + Tetradecenoate (n-C14:1)  (periplasm)
   Genes: WP_085946816.1

68. Phosphatidylglycerol phosphate phosphatase (periplasm, n-C16:0), EC 3.1.3.27
   H2O + Phosphatidylglycerophosphate (dihexadecanoyl, n-C16:0) -> Phosphatidylglycerol (dihexadecanoyl, n-C16:0) + Phosphate  (periplasm)

69. Phospholipase A2 (phosphatidylglycerol, n-C16:0) (periplasm)
   H2O + Phosphatidylglycerol (dihexadecanoyl, n-C16:0) -> 1-Acyl-sn-glycero-3-phosphoglycerol (n-C16:0) + H+ + Hexadecanoate (n-C16:0)  (periplasm)

70. Lysophospholipase L1 (2-acylglycerophosphoglycerol, n-C16:0) (periplasm)
   1-Acyl-sn-glycero-3-phosphoglycerol (n-C16:0) + H2O -> Glycerophosphoglycerol + H+ + Hexadecanoate (n-C16:0)  (periplasm)
   Genes: WP_085946816.1

71. Phosphatidylglycerol phosphate phosphatase (periplasm, n-C16:1), EC 3.1.3.27
   H2O + Phosphatidylglycerophosphate (dihexadec-9-enoyl, n-C16:1) -> Phosphatidylglycerol (dihexadec-9-enoyl, n-C16:1) + Phosphate  (periplasm)

72. Phospholipase A2 (phosphatidylglycerol, n-C16:1) (periplasm)
   H2O + Phosphatidylglycerol (dihexadec-9-enoyl, n-C16:1) -> 1-Acyl-sn-glycero-3-phosphoglycerol (n-C16:1) + H+ + Hexadecenoate (n-C16:1)  (periplasm)

73. Lysophospholipase L1 (2-acylglycerophosphoglycerol, n-C16:1) (periplasm)
   1-Acyl-sn-glycero-3-phosphoglycerol (n-C16:1) + H2O -> Glycerophosphoglycerol + H+ + Hexadecenoate (n-C16:1)  (periplasm)
   Genes: WP_085946816.1

74. Phosphatidylglycerol phosphate phosphatase (periplasm, n-C18:0), EC 3.1.3.27
   H2O + Phosphatidylglycerophosphate (dioctadecanoyl, n-C18:0) -> Phosphatidylglycerol (dioctadecanoyl, n-C18:0) + Phosphate  (periplasm)

75. Phospholipase A2 (phosphatidylglycerol, n-C18:0) (periplasm)
   H2O + Phosphatidylglycerol (dioctadecanoyl, n-C18:0) -> 1-Acyl-sn-glycero-3-phosphoglycerol (n-C18:0) + H+ + Octadecanoate (n-C18:0)  (periplasm)

76. Lysophospholipase L1 (2-acylglycerophosphoglycerol, n-C18:0) (periplasm)
   1-Acyl-sn-glycero-3-phosphoglycerol (n-C18:0) + H2O -> Glycerophosphoglycerol + H+ + Octadecanoate (n-C18:0)  (periplasm)
   Genes: WP_085946816.1

77. Phosphatidylglycerol phosphate phosphatase (periplasm, n-C18:1), EC 3.1.3.27
   H2O + Phosphatidylglycerophosphate (dioctadec-11-enoyl, n-C18:1) -> Phosphatidylglycerol (dioctadec-11-enoyl, n-C18:1) + Phosphate  (periplasm)

78. Phospholipase A2 (phosphatidylglycerol, n-C18:1) (periplasm)
   H2O + Phosphatidylglycerol (dioctadec-11-enoyl, n-C18:1) -> 1-Acyl-sn-glycero-3-phosphoglycerol (n-C18:1) + H+ + Octadecenoate (n-C18:1)  (periplasm)

79. Lysophospholipase L1 (2-acylglycerophosphoglycerol, n-C18:1) (periplasm)
   1-Acyl-sn-glycero-3-phosphoglycerol (n-C18:1) + H2O -> Glycerophosphoglycerol + H+ + Octadecenoate (n-C18:1)  (periplasm)
   Genes: WP_085946816.1

80. Phospholipase A1 (phosphatidylethanolamine, n-C12:0) (periplasm)
   H2O + Phosphatidylethanolamine (didodecanoyl, n-C12:0) -> 2-Acyl-sn-glycero-3-phosphoethanolamine (n-C12:0) + Dodecanoate (n-C12:0) + H+  (periplasm)

81. Phospholipase A1 (phosphatidylethanolamine, n-C14:0) (periplasm)
   H2O + Phosphatidylethanolamine (ditetradecanoyl, n-C14:0) -> 2-Acyl-sn-glycero-3-phosphoethanolamine (n-C14:0) + H+ + Tetradecanoate (n-C14:0)  (periplasm)

82. Phospholipase A1 (phosphatidylethanolamine, n-C14:1) (periplasm)
   H2O + Phosphatidylethanolamine (ditetradec-7-enoyl, n-C14:1) -> 2-Acyl-sn-glycero-3-phosphoethanolamine (n-C14:1) + H+ + Tetradecenoate (n-C14:1)  (periplasm)

83. Phospholipase A1 (phosphatidylethanolamine, n-C16:0) (periplasm), EC 3.1.1.32
   H2O + Phosphatidylethanolamine (dihexadecanoyl, n-C16:0) -> 2-Acyl-sn-glycero-3-phosphoethanolamine (n-C16:0) + H+ + Hexadecanoate (n-C16:0)  (periplasm)

84. Phospholipase A1 (phosphatidylethanolamine, n-C16:1) (periplasm)
   H2O + Phosphatidylethanolamine (dihexadec-9enoyl, n-C16:1) -> 2-Acyl-sn-glycero-3-phosphoethanolamine (n-C16:1) + H+ + Hexadecenoate (n-C16:1)  (periplasm)

85. Phospholipase A1 (phosphatidylethanolamine, n-C18:1) (periplasm)
   H2O + Phosphatidylethanolamine (dioctadec-11-enoyl, n-C18:1) -> 2-Acyl-sn-glycero-3-phosphoethanolamine (n-C18:1) + H+ + Octadecenoate (n-C18:1)  (periplasm)

86. Phospholipase A2 (phosphatidate, n-C12:0) (periplasm), EC 3.1.1.4
   H2O + 1,2-didodecanoyl-sn-glycerol 3-phosphate -> 1-dodecanoyl-sn-glycerol 3-phosphate + Dodecanoate (n-C12:0) + H+  (periplasm)

87. Lysophospholipase L1 (2-acylglycerophosphotidate, n-C12:0) (periplasm), EC 3.1.1.5
   1-dodecanoyl-sn-glycerol 3-phosphate + H2O -> Dodecanoate (n-C12:0) + Glycerol 3-phosphate + H+  (periplasm)
   Genes: WP_085946816.1

88. Phospholipase A2 (phosphatidate, n-C14:0) (periplasm), EC 3.1.1.4
   H2O + 1,2-ditetradecanoyl-sn-glycerol 3-phosphate -> 1-tetradecanoyl-sn-glycerol 3-phosphate + H+ + Tetradecanoate (n-C14:0)  (periplasm)

89. Lysophospholipase L1 (2-acylglycerophosphotidate, n-C14:0) (periplasm), EC 3.1.1.5
   1-tetradecanoyl-sn-glycerol 3-phosphate + H2O -> Glycerol 3-phosphate + H+ + Tetradecanoate (n-C14:0)  (periplasm)
   Genes: WP_085946816.1

90. Phospholipase A2 (phosphatidate, n-C14:1) (periplasm), EC 3.1.1.4
   H2O + 1,2-ditetradec-7-enoyl-sn-glycerol 3-phosphate -> 1-tetradec-7-enoyl-sn-glycerol 3-phosphate + H+ + Tetradecenoate (n-C14:1)  (periplasm)

91. Lysophospholipase L1 (2-acylglycerophosphotidate, n-C14:1) (periplasm), EC 3.1.1.5
   1-tetradec-7-enoyl-sn-glycerol 3-phosphate + H2O -> Glycerol 3-phosphate + H+ + Tetradecenoate (n-C14:1)  (periplasm)
   Genes: WP_085946816.1

92. Phospholipase A2 (phosphatidate, n-C16:0) (periplasm), EC 3.1.1.4
   H2O + 1,2-dihexadecanoyl-sn-glycerol 3-phosphate -> 1-hexadecanoyl-sn-glycerol 3-phosphate + H+ + Hexadecanoate (n-C16:0)  (periplasm)

93. Lysophospholipase L1 (2-acylglycerophosphotidate, n-C16:0) (periplasm), EC 3.1.1.5
   1-hexadecanoyl-sn-glycerol 3-phosphate + H2O -> Glycerol 3-phosphate + H+ + Hexadecanoate (n-C16:0)  (periplasm)
   Genes: WP_085946816.1

94. Phospholipase A2 (phosphatidate, n-C16:1) (periplasm)
   H2O + 1,2-dihexadec-9-enoyl-sn-glycerol 3-phosphate -> 1-hexadec-9-enoyl-sn-glycerol 3-phosphate + H+ + Hexadecenoate (n-C16:1)  (periplasm)

95. Lysophospholipase L1 (2-acylglycerophosphotidate, n-C16:1) (periplasm)
   1-hexadec-9-enoyl-sn-glycerol 3-phosphate + H2O -> Glycerol 3-phosphate + H+ + Hexadecenoate (n-C16:1)  (periplasm)
   Genes: WP_085946816.1

96. Phospholipase A2 (phosphatidate, n-C18:0) (periplasm), EC 3.1.1.4
   H2O + 1,2-dioctadecanoyl-sn-glycerol 3-phosphate -> 1-octadecanoyl-sn-glycerol 3-phosphate + H+ + Octadecanoate (n-C18:0)  (periplasm)

97. Lysophospholipase L1 (2-acylglycerophosphotidate, n-C18:0) (periplasm), EC 3.1.1.5
   1-octadecanoyl-sn-glycerol 3-phosphate + H2O -> Glycerol 3-phosphate + H+ + Octadecanoate (n-C18:0)  (periplasm)
   Genes: WP_085946816.1

98. Phospholipase A2 (phosphatidate, n-C18:1) (periplasm)
   H2O + 1,2-dioctadec-11-enoyl-sn-glycerol 3-phosphate -> 1-octadec-11-enoyl-sn-glycerol 3-phosphate + H+ + Octadecenoate (n-C18:1)  (periplasm)

99. Lysophospholipase L1 (2-acylglycerophosphotidate, n-C18:1) (periplasm)
   1-octadec-11-enoyl-sn-glycerol 3-phosphate + H2O -> Glycerol 3-phosphate + H+ + Octadecenoate (n-C18:1)  (periplasm)
   Genes: WP_085946816.1

100. Phospholipase A2 (phosphatidylethanolamine, n-C18:0) (periplasm)
   H2O + Phosphatidylethanolamine (dioctadecanoyl, n-C18:0) -> 1-Acyl-sn-glycero-3-phosphoethanolamine (n-C18:0) + H+ + Octadecanoate (n-C18:0)  (periplasm)

101. Lysophospholipase L1 (2-acylglycerophosphoethanolamine, n-C18:0) (periplasm)
   1-Acyl-sn-glycero-3-phosphoethanolamine (n-C18:0) + H2O -> Sn-Glycero-3-phosphoethanolamine + H+ + Octadecanoate (n-C18:0)  (periplasm)
   Genes: WP_085946816.1

Genes: WP_002712093.1, WP_002711486.1, WP_002713175.1, WP_002714568.1, WP_002710890.1, WP_002712156.1, WP_040301789.1, WP_002713957.1, WP_085946816.1, WP_002713254.1, WP_002711516.1, WP_002713227.1, WP_002711281.1, WP_040301087.1

Subsystem: Glycerophospholipid metabolism